AGORA2 Clostridium tertium Gcol A43 Gcol A43 1: Citric acid cycle
Organism: Clostridium tertium Gcol A43 Gcol A43 1
15 reactions and 12 genes.

- Citrate <-> cis-Aconitate + H2O in the cytosol. aconitase (half-reaction A, Citrate hydro-lyase) (EC 4.2.1.3), encoded by DR029_RS09670 and unknown gene. MetaNetX MNXR443.
- cis-Aconitate + H2O <-> Isocitrate in the cytosol. aconitase (half-reaction B, Isocitrate hydro-lyase) (EC 4.2.1.3), encoded by unknown gene and DR029_RS09670. MetaNetX MNXR30609.
- Isocitrate + NAD+ -> 2-Oxoglutarate + CO2 + NADH in the cytosol. isocitrate dehydrogenase NAD irreversible, no gene assigned.
- Isocitrate + NADP+ <-> 2-Oxoglutarate + CO2 + NADPH in the cytosol. isocitrate dehydrogenase (NADP) (EC 1.1.1.42), no gene assigned.
- Citrate + CoA + H+ <-> Acetyl-CoA + H2O + Oxaloacetate in the cytosol. Oxaloacetate synthase, reversible (EC 2.3.3.1, 2.3.3.3, 4.1.3.7), no gene assigned. MetaNetX MNXR1298.
- L-malate + NAD+ <-> H+ + NADH + Oxaloacetate in the cytosol. Malate Dehydrogenase (EC 1.1.1.299, 1.1.1.37), no gene assigned. Rhea 21435; KEGG R00342; MetaNetX MNXR101439.
- ATP + Oxaloacetate <-> ADP + CO2 + Phosphoenolpyruvate in the cytosol. phosphoenolpyruvate carboxykinase (EC 4.1.1.49), encoded by DR029_RS03925. MetaNetX MNXR4383.
- CO2 + Reduced ferredoxin + Succinyl-CoA -> 2-Oxoglutarate + CoA + Oxidized ferredoxin + H+ in the cytosol. 2-oxoglutarate synthase (irreversible), encoded by (DR029_RS05020 or DR029_RS02625) or DR029_RS05010 or (DR029_RS05015 or DR029_RS02620) or DR029_RS05025.
- FADH2 + Ubiquinone-8 <-> FAD + Ubiquinol-8 in the cytosol. succinate dehyrdogenase (EC 1.3.99.1), no gene assigned. MetaNetX MNXR84240.
- Fumarate + Menaquinol 8 -> Menaquinone 8 + Succinate in the cytosol. fumarate reductase (EC 1.3.99.1), encoded by unknown genes and (DR029_RS11220 or DR029_RS11225). MetaNetX MNXR26704.
- FAD + Succinate <-> FADH2 + Fumarate in the cytosol. succinate dehydrogenase (EC 1.3.5.2), encoded by DR029_RS11225 or DR029_RS11220. MetaNetX MNXR82874.
- 2-Demethylmenaquinol 8 + Fumarate -> 2-Demethylmenaquinone 8 + Succinate in the cytosol. fumarate reductase (EC 1.3.99.1), encoded by unknown genes and (DR029_RS11220 or DR029_RS11225). MetaNetX MNXR69006.
- Ubiquinone-8 + Succinate -> Fumarate + Ubiquinol-8 in the cytosol. succinate dehydrogenase (irreversible) (EC 1.3.5.2), encoded by unknown genes and (DR029_RS11225 or DR029_RS11220) and unknown genes. MetaNetX MNXR69008.
- Fumarate + Ubiquinol-8 -> Ubiquinone-8 + Succinate in the cytosol. fumarate reductase (EC 1.3.99.1), no gene assigned.
- Fumarate + H2O <-> L-malate in the cytosol. Fumarase (EC 4.2.1.2), encoded by DR029_RS15425 or DR029_RS15420. Rhea 12463; KEGG R01082; MetaNetX MNXR99705.